Organism: Streptococcus minor. Proteins placed by automatic annotation (unreviewed entries).

Sub-pathway: carbamoyl phosphate from L-arginine
Step 1 of 2: arginine deiminase (EC 3.5.3.6). Genes: arcA (EII38_02670, A0A3P1VEL2)
  L-arginine + H2O = L-citrulline + NH4(+) [RHEA:19597]

Pathway: L-arginine degradation via ADI pathway (amino-acid degradation) in Streptococcus minor.
